L-phenylalanine degradation in Duganella phyllosphaerae

Class: Amino-acid degradation. Proteins placed by automatic annotation (unreviewed entries).

Sub-pathway: acetoacetate and fumarate from L-phenylalanine
Step 4 of 6: homogentisate 1,2-dioxygenase (EC 1.13.11.5). Genes: hmgA (DUPY_39500, A0A1E7WE06)
  homogentisate + O2 = 4-maleylacetoacetate + H(+) [RHEA:15449]
